Organism: Methanoculleus bourgensis MS2. Proteins placed by automatic annotation (unreviewed entries).

Sub-pathway: (S)-tetrahydrodipicolinate from L-aspartate
Step 1 of 4: aspartate kinase (EC 2.7.2.4). Genes: nadB (BN140_0104, I7LIJ5)
  L-aspartate + ATP = 4-phospho-L-aspartate + ADP [RHEA:23776]
Step 3 of 4: 4-hydroxy-tetrahydrodipicolinate synthase (EC 4.3.3.7). Genes: dapA (BN140_1148, I7KCJ9)
  L-aspartate 4-semialdehyde + pyruvate = (2S,4S)-4-hydroxy-2,3,4,5-tetrahydrodipicolinate + H2O + H(+) [RHEA:34171]
Step 4 of 4: 4-hydroxy-tetrahydrodipicolinate reductase (EC 1.17.1.8). Genes: dapB (BN140_1147, I7KZ48)
  (S)-2,3,4,5-tetrahydrodipicolinate + NADP(+) + H2O = (2S,4S)-4-hydroxy-2,3,4,5-tetrahydrodipicolinate + NADPH + H(+) [RHEA:35331]
  (S)-2,3,4,5-tetrahydrodipicolinate + NAD(+) + H2O = (2S,4S)-4-hydroxy-2,3,4,5-tetrahydrodipicolinate + NADH + H(+) [RHEA:35323]

Sub-pathway: DL-2,6-diaminopimelate from LL-2,6-diaminopimelate
Step 1 of 1: diaminopimelate epimerase (EC 5.1.1.7). Genes: dapF (BN140_1364, I7LJS2)
  (2S,6S)-2,6-diaminopimelate = meso-2,6-diaminopimelate [RHEA:15393]

Sub-pathway: L-lysine from DL-2,6-diaminopimelate
Step 1 of 1: diaminopimelate decarboxylase (EC 4.1.1.20). Genes: lysA (BN140_0471, I7LLI3)
  meso-2,6-diaminopimelate + H(+) = L-lysine + CO2 [RHEA:15101]

Not placed at a step:
Other members. Genes: asd (BN140_1145, I7J8G2)

Pathway: L-lysine biosynthesis via DAP pathway (amino-acid biosynthesis) in Methanoculleus bourgensis MS2.
